# Purine metabolism - Defluviicoccus vanus
KEGG pathway dvn00230
Organism: Defluviicoccus vanus (Prokaryotes > Bacteria > Alphaproteobacteria > Defluviicoccus)
Genes are placed on KEGG's reference pathway by orthology. The organism may not use every step.
Class: Metabolism > Nucleotide metabolism

Guanine ribonucleotide biosynthesis, IMP => GDP,GTP (module M00050, complete in this genome):
Step 1: IMP => Xanthosine 5'-phosphate. IMP + NAD+ + H2O <=> Xanthosine 5'-phosphate + NADH + H+ (R01130, EC 1.1.1.205). Catalysed by IMP dehydrogenase: guaB (HQ394_12755).
Step 2: Xanthosine 5'-phosphate => GMP. ATP + Xanthosine 5'-phosphate + Ammonia <=> AMP + Diphosphate + GMP (R01230, EC 6.3.5.2). Catalysed by GMP synthase (glutamine-hydrolysing): guaA (HQ394_12760). Alternatively: ATP + Xanthosine 5'-phosphate + L-Glutamine + H2O <=> AMP + Diphosphate + GMP + L-Glutamate (R01231, EC 6.3.5.2). Catalysed by GMP synthase (glutamine-hydrolysing): guaA.
Step 3: GMP <=> GDP. ATP + GMP <=> ADP + GDP (R00332, EC 2.7.4.8). Catalysed by guanylate kinase: gmk (HQ394_03220).
Step 4: GDP <=> GTP. ATP + GDP <=> ADP + GTP (R00330, EC 2.7.4.6). Catalysed by nucleoside-diphosphate kinase: ndk (HQ394_01845).

Adenine ribonucleotide biosynthesis, IMP => ADP,ATP (module M00049, complete in this genome):
Step 1: IMP => N6-(1,2-Dicarboxyethyl)-AMP. GTP + IMP + L-Aspartate <=> GDP + Orthophosphate + N6-(1,2-Dicarboxyethyl)-AMP (R01135, EC 6.3.4.4). Catalysed by adenylosuccinate synthase: HQ394_02855.
Step 2: N6-(1,2-Dicarboxyethyl)-AMP => AMP. N6-(1,2-Dicarboxyethyl)-AMP <=> Fumarate + AMP (R01083, EC 4.3.2.2). Catalysed by adenylosuccinate lyase: HQ394_13735.
Step 3: AMP <=> ADP. ATP + AMP <=> 2 ADP (R00127, EC 2.7.4.3). Catalysed by adenylate kinase: HQ394_04885.
Step 4: ADP <=> ATP. ATP + NDP <=> ADP + Nucleoside triphosphate (R00331, EC 2.7.4.6). Catalysed by nucleoside-diphosphate kinase: ndk.

De novo purine biosynthesis, PRPP + glutamine => IMP (module M00048, partly present):
Step 1: 5-Phospho-alpha-D-ribose 1-diphosphate + L-Glutamine => 5-Phosphoribosylamine. 5-Phosphoribosylamine + Diphosphate + L-Glutamate <=> L-Glutamine + 5-Phospho-alpha-D-ribose 1-diphosphate + H2O (R01072, EC 2.4.2.14). Catalysed by amidophosphoribosyltransferase: HQ394_03305.
Step 2: 5-Phosphoribosylamine => 5'-Phosphoribosylglycinamide. ATP + 5-Phosphoribosylamine + Glycine <=> ADP + Orthophosphate + 5'-Phosphoribosylglycinamide (R04144, EC 6.3.4.13). Catalysed by phosphoribosylamine---glycine ligase: purD (HQ394_09240).
Step 3: 5'-Phosphoribosylglycinamide => 5'-Phosphoribosyl-N-formylglycinamide. 10-Formyltetrahydrofolate + 5'-Phosphoribosylglycinamide <=> Tetrahydrofolate + 5'-Phosphoribosyl-N-formylglycinamide (R04325, EC 2.1.2.2). Catalysed by phosphoribosylglycinamide formyltransferase 1: HQ394_01850.
Step 4: 5'-Phosphoribosyl-N-formylglycinamide => 2-(Formamido)-N1-(5'-phosphoribosyl)acetamidine. ATP + 5'-Phosphoribosyl-N-formylglycinamide + L-Glutamine + H2O <=> ADP + Orthophosphate + 2-(Formamido)-N1-(5'-phosphoribosyl)acetamidine + L-Glutamate (R04463, EC 6.3.5.3). Catalysed by phosphoribosylformylglycinamidine synthase subunit PurS: purS (HQ394_14570); phosphoribosylformylglycinamidine synthase subunit PurQ / glutaminase: purQ (HQ394_14575); phosphoribosylformylglycinamidine synthase subunit PurL: purL (HQ394_13795).
Step 5: 2-(Formamido)-N1-(5'-phosphoribosyl)acetamidine => Aminoimidazole ribotide. Reaction R04208. No gene is listed for this step.
Step 6: Aminoimidazole ribotide => 5-Carboxyamino-1-(5-phospho-D-ribosyl)imidazole. ATP + Aminoimidazole ribotide + HCO3- <=> ADP + Orthophosphate + 5-Carboxyamino-1-(5-phospho-D-ribosyl)imidazole (R07404, EC 6.3.4.18). Catalysed by 5-(carboxyamino)imidazole ribonucleotide synthase: HQ394_14500.
Step 7: 5-Carboxyamino-1-(5-phospho-D-ribosyl)imidazole <=> 1-(5-Phospho-D-ribosyl)-5-amino-4-imidazolecarboxylate (R07405, EC 5.4.99.18). Catalysed by 5-(carboxyamino)imidazole ribonucleotide mutase: purE (HQ394_14505).
Step 8: 1-(5-Phospho-D-ribosyl)-5-amino-4-imidazolecarboxylate <=> 1-(5'-Phosphoribosyl)-5-amino-4-(N-succinocarboxamide)-imidazole. ATP + 1-(5-Phospho-D-ribosyl)-5-amino-4-imidazolecarboxylate + L-Aspartate <=> ADP + Orthophosphate + 1-(5'-Phosphoribosyl)-5-amino-4-(N-succinocarboxamide)-imidazole (R04591, EC 6.3.2.6). Catalysed by phosphoribosylaminoimidazole-succinocarboxamide synthase: HQ394_03800, HQ394_14565.
Step 9: 1-(5'-Phosphoribosyl)-5-amino-4-(N-succinocarboxamide)-imidazole <=> 1-(5'-Phosphoribosyl)-5-amino-4-imidazolecarboxamide. 1-(5'-Phosphoribosyl)-5-amino-4-(N-succinocarboxamide)-imidazole <=> Fumarate + 1-(5'-Phosphoribosyl)-5-amino-4-imidazolecarboxamide (R04559, EC 4.3.2.2). Catalysed by adenylosuccinate lyase: HQ394_13735.
Step 10: 1-(5'-Phosphoribosyl)-5-amino-4-imidazolecarboxamide => 1-(5'-Phosphoribosyl)-5-formamido-4-imidazolecarboxamide. 10-Formyltetrahydrofolate + 1-(5'-Phosphoribosyl)-5-amino-4-imidazolecarboxamide <=> Tetrahydrofolate + 1-(5'-Phosphoribosyl)-5-formamido-4-imidazolecarboxamide (R04560, EC 2.1.2.3). Catalysed by phosphoribosylaminoimidazolecarboxamide formyltransferase / IMP cyclohydrolase: purH (HQ394_10190).
Step 11: 1-(5'-Phosphoribosyl)-5-formamido-4-imidazolecarboxamide <=> IMP. IMP + H2O <=> 1-(5'-Phosphoribosyl)-5-formamido-4-imidazolecarboxamide (R01127, EC 3.5.4.10). Catalysed by phosphoribosylaminoimidazolecarboxamide formyltransferase / IMP cyclohydrolase: purH.

Deoxyribonucleotide biosynthesis, ADP/GDP/CDP/UDP => dATP/dGTP/dCTP/dUTP (module M00053, partly present):
Step 1: ADP => dADP. dADP + Thioredoxin disulfide + H2O <=> Thioredoxin + ADP (R02017, EC 1.17.4.1). Catalysed by ribonucleoside-diphosphate reductase alpha chain: HQ394_00295, HQ394_15840.
Step 2: dADP <=> dATP. ATP + dADP <=> ADP + dATP (R01137, EC 2.7.4.6). Catalysed by nucleoside-diphosphate kinase: ndk.
Step 3: New starting compound: GDP => dGDP. dGDP + Thioredoxin disulfide + H2O <=> GDP + Thioredoxin (R02019, EC 1.17.4.1). Catalysed by ribonucleoside-diphosphate reductase alpha chain: HQ394_00295, HQ394_15840.
Step 4: dGDP <=> dGTP. ATP + dGDP <=> ADP + dGTP (R01857, EC 2.7.4.6). Catalysed by nucleoside-diphosphate kinase: ndk.
Step 5: New starting compound: CDP => dCDP. dCDP + Thioredoxin disulfide + H2O <=> Thioredoxin + CDP (R02024, EC 1.17.4.1). Catalysed by ribonucleoside-diphosphate reductase alpha chain: HQ394_00295, HQ394_15840.
Step 6: dCDP => dCTP. ATP + dCDP <=> ADP + dCTP (R02326, EC 2.7.4.6). Catalysed by nucleoside-diphosphate kinase: ndk.
Step 7: New starting compound: UDP => dUDP. dUDP + Thioredoxin disulfide + H2O <=> Thioredoxin + UDP (R02018, EC 1.17.4.1). Catalysed by ribonucleoside-diphosphate reductase alpha chain: HQ394_00295, HQ394_15840.
Step 8: dUDP => dUTP. ATP + dUDP <=> ADP + dUTP (R02331, EC 2.7.4.6). Catalysed by nucleoside-diphosphate kinase: ndk.

Adenine ribonucleotide degradation, AMP => Urate (module M00958, partly present):
Step 1: AMP => IMP. Reaction R00181. No gene is listed for this step.
Step 2: IMP => Inosine. IMP + H2O <=> Inosine + Orthophosphate (R01126, EC 3.1.3.5). Catalysed by 5'/3'-nucleotidase: surE (HQ394_06005).
Step 3: From the substrate of step 1: AMP => Adenosine. AMP + H2O <=> Adenosine + Orthophosphate (R00183, EC 3.1.3.5). Catalysed by 5'/3'-nucleotidase: surE.
Step 4: Adenosine => Inosine. Adenosine + H2O <=> Inosine + Ammonia (R01560, EC 3.5.4.4). Catalysed by purine-nucleoside/S-methyl-5'-thioadenosine phosphorylase / adenosine deaminase: pgeF (HQ394_16220).
Step 5: Inosine <=> Hypoxanthine. Inosine + Orthophosphate <=> Hypoxanthine + alpha-D-Ribose 1-phosphate (R01863, EC 2.4.2.1). Catalysed by purine-nucleoside/S-methyl-5'-thioadenosine phosphorylase / adenosine deaminase: pgeF.
Step 6: Hypoxanthine => Xanthine. Reaction R01768 or R01769. No gene is listed for this step.
Step 7: Xanthine => Urate. Reaction R02103 or R02107. No gene is listed for this step.

Guanine ribonucleotide degradation, GMP => Urate (module M00959, partly present):
Step 1: GMP => Guanosine. GMP + H2O <=> Guanosine + Orthophosphate (R01227, EC 3.1.3.5). Catalysed by 5'/3'-nucleotidase: surE.
Step 2: Guanosine <=> Guanine. Guanosine + Orthophosphate <=> Guanine + alpha-D-Ribose 1-phosphate (R02147, EC 2.4.2.1). Catalysed by purine-nucleoside/S-methyl-5'-thioadenosine phosphorylase / adenosine deaminase: pgeF.
Step 3: Guanine => Xanthine. Reaction R01676. No gene is listed for this step.
Step 4: Xanthine => Urate. Reaction R02103 or R02107. No gene is listed for this step.

Further reactions:
  D-Ribose 5-phosphate => 5-Phospho-alpha-D-ribose 1-diphosphate. ATP + D-Ribose 5-phosphate <=> AMP + 5-Phospho-alpha-D-ribose 1-diphosphate (R01049, EC 2.7.6.1). Catalysed by ribose-phosphate pyrophosphokinase: HQ394_05855.
  1-(5'-Phosphoribosyl)-5-amino-4-imidazolecarboxamide <=> 5-Amino-4-imidazolecarboxyamide. 1-(5'-Phosphoribosyl)-5-amino-4-imidazolecarboxamide + Diphosphate <=> 5-Amino-4-imidazolecarboxyamide + 5-Phospho-alpha-D-ribose 1-diphosphate (R04378, EC 2.4.2.7). Catalysed by adenine phosphoribosyltransferase: HQ394_11285.
  dAMP <=> dADP. ATP + dAMP <=> ADP + dADP (R01547, EC 2.7.4.3). Catalysed by adenylate kinase: HQ394_04885.
  dAMP <=> Deoxyadenosine. dAMP + H2O <=> Deoxyadenosine + Orthophosphate (R02088, EC 3.1.3.5). Catalysed by 5'/3'-nucleotidase: surE.
  AMP <=> Adenine. AMP + Diphosphate <=> Adenine + 5-Phospho-alpha-D-ribose 1-diphosphate (R00190, EC 2.4.2.7). Catalysed by adenine phosphoribosyltransferase: HQ394_11285.
  Adenosine <=> Adenine. Adenosine + Orthophosphate <=> Adenine + alpha-D-Ribose 1-phosphate (R01561, EC 2.4.2.1). Catalysed by purine-nucleoside/S-methyl-5'-thioadenosine phosphorylase / adenosine deaminase: pgeF.
  Xanthine => Xanthosine 5'-phosphate. Xanthosine 5'-phosphate + Diphosphate <=> Xanthine + 5-Phospho-alpha-D-ribose 1-diphosphate (R02142, EC 2.4.2.22). Catalysed by xanthine phosphoribosyltransferase: gpt (HQ394_13965).
  Xanthosine 5'-phosphate => Xanthosine. Xanthosine 5'-phosphate + H2O <=> Xanthosine + Orthophosphate (R02719, EC 3.1.3.5). Catalysed by 5'/3'-nucleotidase: surE.
  Urea => HCO3- + Ammonia. Urea + 2 H2O <=> HCO3- + 2 Ammonia (R13420, EC 3.5.1.5). Catalysed by urease subunit alpha: ureC (HQ394_06365); urease subunit gamma: HQ394_06360.
  ATP => AMP. ATP + H2O <=> AMP + Diphosphate (R00087, EC 3.6.1.9). Catalysed by nucleoside triphosphate diphosphatase: mazG (HQ394_01120).
  ATP => 3',5'-Cyclic AMP. ATP <=> 3',5'-Cyclic AMP + Diphosphate (R00089, EC 4.6.1.1). Catalysed by adenylate cyclase: HQ394_01025, HQ394_05320, HQ394_06315, HQ394_13555, HQ394_15095.
  3',5'-Cyclic AMP => AMP. 3',5'-Cyclic AMP + H2O <=> AMP (R00191, EC 3.1.4.53). Catalysed by 3',5'-cyclic-AMP phosphodiesterase: HQ394_11320.
  Guanine => GMP. GMP + Diphosphate <=> Guanine + 5-Phospho-alpha-D-ribose 1-diphosphate (R01229, EC 2.4.2.22). Catalysed by xanthine phosphoribosyltransferase: gpt.
  dGTP => dGMP. dGTP + H2O <=> dGMP + Diphosphate (R01855, EC 3.6.1.-). Catalysed by XTP/dITP diphosphohydrolase: rdgB (HQ394_08410).
  dGMP <=> Deoxyguanosine. dGMP + H2O <=> Deoxyguanosine + Orthophosphate (R01968, EC 3.1.3.5). Catalysed by 5'/3'-nucleotidase: surE.
  dGMP <=> dGDP. ATP + dGMP <=> ADP + dGDP (R02090, EC 2.7.4.8). Catalysed by guanylate kinase: gmk.
  N6-Succino-2-amino-2'-deoxyadenylate => dZMP. N6-Succino-2-amino-2'-deoxyadenylate <=> dZMP + Fumarate (R12851, EC 4.3.2.2). Catalysed by adenylosuccinate lyase: HQ394_13735.
  dZMP => dZDP. dZMP + ATP <=> dZDP + ADP (R12852, EC 2.7.4.8). Catalysed by guanylate kinase: gmk.
  dZDP => dZTP. dZDP + ATP <=> dZTP + ADP (R12853, EC 2.7.4.6). Catalysed by nucleoside-diphosphate kinase: ndk.
  dGTP => Deoxyguanosine. dGTP + H2O <=> Deoxyguanosine + Triphosphate (R01856, EC 3.1.5.1). Catalysed by dGTPase: HQ394_06060.
  GTP => GMP. GTP + H2O <=> GMP + Diphosphate (R00426, EC 3.6.1.9). Catalysed by nucleoside triphosphate diphosphatase: mazG.
  GTP => Guanosine 3'-diphosphate 5'-triphosphate. ATP + GTP <=> AMP + Guanosine 3'-diphosphate 5'-triphosphate (R00429, EC 2.7.6.5). Catalysed by GTP diphosphokinase / guanosine-3',5'-bis(diphosphate) 3'-diphosphatase: HQ394_07510.
  Guanosine 3'-diphosphate 5'-triphosphate <=> Guanosine 3',5'-bis(diphosphate). Guanosine 3'-diphosphate 5'-triphosphate + H2O <=> Guanosine 3',5'-bis(diphosphate) + Orthophosphate (R03409, EC 3.6.1.11, 3.6.1.40). Catalysed by exopolyphosphatase / guanosine-5'-triphosphate,3'-diphosphate pyrophosphatase: HQ394_01880, HQ394_18215.
  Guanosine 3',5'-bis(diphosphate) <=> GDP. Guanosine 3',5'-bis(diphosphate) + H2O <=> GDP + Diphosphate (R00336, EC 3.1.7.2). Catalysed by GTP diphosphokinase / guanosine-3',5'-bis(diphosphate) 3'-diphosphatase: HQ394_07510.
  GTP => 3',5'-Cyclic GMP. GTP <=> 3',5'-Cyclic GMP + Diphosphate (R00434, EC 4.6.1.1). Catalysed by adenylate cyclase: HQ394_01025, HQ394_05320, HQ394_06315, HQ394_13555, HQ394_15095.
  IDP <=> ITP. ATP + IDP <=> ADP + ITP (R00722, EC 2.7.4.6). Catalysed by nucleoside-diphosphate kinase: ndk.
  ITP => IMP. ITP + H2O <=> IMP + Diphosphate (R00720, EC 3.6.1.66). Catalysed by XTP/dITP diphosphohydrolase: rdgB; nucleoside triphosphate diphosphatase: mazG.
  ADP-ribose => D-Ribose 5-phosphate. ADP-ribose + H2O <=> AMP + D-Ribose 5-phosphate (R01054, EC 3.6.1.13, 3.6.1.-). Catalysed by ADP-ribose diphosphatase: HQ394_08340.
  alpha-D-Ribose 1-phosphate <=> D-Ribose 5-phosphate (R01057, EC 5.4.2.2). Catalysed by phosphoglucomutase: HQ394_01115.
  XTP => Xanthosine 5'-phosphate. XTP + H2O <=> Xanthosine 5'-phosphate + Diphosphate (R02720, EC 3.6.1.66). Catalysed by XTP/dITP diphosphohydrolase: rdgB.
  dIDP <=> dITP. ATP + dIDP <=> ADP + dITP (R03530, EC 2.7.4.6). Catalysed by nucleoside-diphosphate kinase: ndk.
  dITP => 2'-Deoxyinosine 5'-phosphate. dITP + H2O <=> 2'-Deoxyinosine 5'-phosphate + Diphosphate (R03531, EC 3.6.1.66). Catalysed by XTP/dITP diphosphohydrolase: rdgB.
  2',3'-Cyclic AMP => 3'-AMP. 2',3'-Cyclic AMP + H2O <=> 3'-AMP (R03537, EC 3.1.4.16). Catalysed by 2',3'-cyclic-nucleotide 2'-phosphodiesterase: HQ394_17940.
  3'-AMP => Adenosine. 3'-AMP + H2O <=> Adenosine + Orthophosphate (R01562, EC 3.1.3.6). Catalysed by 5'/3'-nucleotidase: surE.
  2',3'-Cyclic GMP => Guanosine 3'-phosphate. 2',3'-Cyclic GMP + H2O <=> Guanosine 3'-phosphate (R05135, EC 3.1.4.16). Catalysed by 2',3'-cyclic-nucleotide 2'-phosphodiesterase: HQ394_17940.
  Guanosine 3'-phosphate => Guanosine. Guanosine 3'-phosphate + H2O <=> Guanosine + Orthophosphate (R02148, EC 3.1.3.6). Catalysed by 5'/3'-nucleotidase: surE.
  Sulfate => Adenylyl sulfate. ATP + Sulfate <=> Diphosphate + Adenylyl sulfate (R00529, EC 2.7.7.4). Catalysed by bifunctional enzyme CysN/CysC: cysC (HQ394_03370); sulfate adenylyltransferase subunit 2: HQ394_03365.
  Adenylyl sulfate => 3'-Phosphoadenylyl sulfate. ATP + Adenylyl sulfate <=> ADP + 3'-Phosphoadenylyl sulfate (R00509, EC 2.7.1.25). Catalysed by bifunctional enzyme CysN/CysC: cysC.

Modules complete in this genome:
  Adenine ribonucleotide biosynthesis, IMP => ADP,ATP (M00049)
  Guanine ribonucleotide biosynthesis, IMP => GDP,GTP (M00050)
  PRPP biosynthesis, ribose-5P => PRPP (M00005)
